Asparagine biosynthesis III

Organism: Prunus persica
Source: Plant Reactome R-PPE-1119354; GO: L-asparagine biosynthetic process (GO:0070981)

Inferred computationally, by protein orthology, from the curated rice pathway; names of forms and residue numbers follow that pathway's proteins.

Part of: Amino acid biosynthesis

Steps (the source gives no order):

1. Formation of L-Asn catalyzed by asparagine synthase
L-Gln + L-Asp + ATP + H2O → PPi + L-Glu + L-Asn + AMP
Location: cytosol
Catalyst: LOC18772592, asparagine synthase (glutamine-hydrolyzing) activity (EC 6.3.5.4)
Where:
  L-Gln = L-glutamine zwitterion
  L-Asp = L-aspartate(1-)
  L-Glu = L-glutamate(1-)
  L-Asn = L-asparagine zwitterion
Follows, from another pathway: Aspartate aminotransferase (in Aspartate biosynthesis I)

2. Aspartate--ammonia ligase
L-Asp + NH3 + ATP → PPi + L-Asn + AMP
Location: cytosol
Catalyst: LOC18772592, aspartate-ammonia ligase activity (EC 6.3.1.1)

Members (1): LOC18772592